Chromatin organisation > nucleosome remodeling > SWI/SNF chromatin remodeling complexes > plant-specific components > component LUH
Fragaria vesca, MapMan bin assignment (PLAZA 5.0)

Identifier: 12.4.1.3.4
Parent bin: Chromatin organisation > nucleosome remodeling > SWI/SNF chromatin remodeling complexes > plant-specific components

Genes assigned to this bin (5):
FvH4_3g08980 FvH4_2g19160 FvH4_2g29940 FvH4_1g04170 FvH4_4g00520
